Mycobactin biosynthesis in Tsukamurella spumae

Class: Siderophore biosynthesis. Proteins placed by automatic annotation (unreviewed entries).

Other members. Genes: HF999_06005 (A0A846WY84), HF999_05090 (A0A846WZG0), HF999_08890 (A0A846X1T8)
